Pseudomonas sp. B26140

Carbohydrate-active enzymes of this genome, by CAZy family (locus or protein name [GenBank protein]).
Taxonomy ID: 3235112
Lineage: cellular organisms; Bacteria; Pseudomonadati; Pseudomonadota; Gammaproteobacteria; Pseudomonadales; Pseudomonadaceae; Pseudomonas; unclassified Pseudomonas
Glycoside Hydrolases (GH) in 33 proteins; GlycosylTransferases (GT) in 52 proteins; Polysaccharide Lyases (PL) in 2 proteins; Carbohydrate Esterases (CE) in 4 proteins; Auxiliary Activitys (AA) in 1 proteins; Carbohydrate-Binding Modules (CBM) in 8 proteins

GH3
  AB4P93_27915 (BglX) [XJQ00853.1]
  AB4P93_11320 (NagZ) [XJQ02870.1]
GH13
  AB4P93_06025 [XJQ01889.1]
  AB4P93_14800 (TreC) [XJP98393.1]
  AB4P93_05955 (TreS) [XJQ01876.1]
  AB4P93_05950 [XJQ01875.1]
GH15
  AB4P93_03025 [XJQ01344.1]
GH17
  AB4P93_01795 [XJQ01114.1]
GH17+GT2
  AB4P93_26955 [XJQ00675.1]
GH19
  AB4P93_00395 [XJP98271.1]
  AB4P93_27285 [XJQ00732.1]
GH23
  AB4P93_11385 [XJQ02882.1]
  AB4P93_12060 [XJQ03004.1]
  AB4P93_26530 (MltF) [XJQ00593.1]
GH23+CBM50+CBM50
  AB4P93_04945 [XJQ01697.1]
GH24
  AB4P93_00185 [XJP98175.1]
  AB4P93_22660 [XJP99858.1]
GH50
  AB4P93_27575 [XJQ00786.1]
GH73
  AB4P93_01335 (FlgJ) [XJQ01024.1]
GH77
  AB4P93_06030 (MalQ) [XJQ01890.1]
GH102
  AB4P93_18380 [XJP99058.1]
GH103
  AB4P93_16865 (MltB) [XJP98770.1]
  AB4P93_16830 [XJP98764.1]
GH186
  AB4P93_26720 [XJQ00630.1]
  AB4P93_23065 [XJP99934.1]
GHnc
  AB4P93_07435 [XJQ02150.1]
  AB4P93_08060 [XJQ03475.1]
  AB4P93_11195 [XJQ02845.1]
  AB4P93_28620 [XJQ03621.1]
GT2
  AB4P93_18740 [XJP99121.1]
  AB4P93_03890 [XJQ01498.1]
  AB4P93_12215 [XJQ03031.1]
  AB4P93_23070 (MdoH) [XJP99935.1]
  AB4P93_23370 [XJP99994.1]
  AB4P93_23600 [XJQ00040.1]
  AB4P93_01390 [XJQ01035.1]
  AB4P93_03895 [XJQ01499.1]
  AB4P93_21935 (PgaC) [XJP99723.1]
  AB4P93_05995 [XJQ01883.1]
  AB4P93_26320 (Alg8) [XJQ00551.1]
GT2+GT2+GTnc
  AB4P93_01350 [XJQ01027.1]
GT4
  AB4P93_03905 [XJQ01501.1]
  AB4P93_20670 [XJP99492.1]
  AB4P93_20710 [XJP99500.1]
  AB4P93_20675 [XJP99493.1]
  AB4P93_04730 [XJQ01657.1]
  AB4P93_00600 [XJP98306.1]
  AB4P93_25945 [XJQ00478.1]
  AB4P93_00580 [XJP98302.1]
  AB4P93_11180 [XJQ02842.1]
  AB4P93_23575 [XJQ00036.1]
  AB4P93_14075 [XJQ03370.1]
  AB4P93_20715 [XJP99501.1]
  AB4P93_20705 [XJP99499.1]
  AB4P93_23545 [XJQ00030.1]
  AB4P93_12200 [XJQ03028.1]
  AB4P93_23595 [XJQ00039.1]
  AB4P93_00655 [XJP98280.1]
  AB4P93_04750 [XJQ01660.1]
GT4+GT4+GT4
  AB4P93_00630 [XJP98312.1]
GT5
  AB4P93_06040 (GlgA) [XJQ01892.1]
GT9
  AB4P93_23535 (WaaF) [XJQ00028.1]
  AB4P93_23540 (WaaC) [XJQ00029.1]
GT19
  AB4P93_27080 (LpxB) [XJQ03593.1]
GT28
  AB4P93_15330 (MurG) [XJP98490.1]
GT30
  AB4P93_23660 (WaaA) [XJQ00052.1]
GT35
  AB4P93_22955 [XJP99913.1]
GT44
  AB4P93_24275 [XJQ00169.1]
GT51
  AB4P93_19110 (MtgA) [XJP99193.1]
  AB4P93_23220 [XJP99965.1]
  AB4P93_16020 (MrcB) [XJP98612.1]
GT104
  AB4P93_11960 (EarP) [XJQ02984.1]
GT119
  AB4P93_16870 (RodA) [XJQ03540.1]
  AB4P93_15335 (FtsW) [XJQ03528.1]
GT121
  AB4P93_23605 [XJQ00041.1]
  AB4P93_03900 [XJQ01500.1]
GTnc
  AB4P93_07385 [XJQ02140.1]
  AB4P93_04755 [XJQ01661.1]
  AB4P93_23620 [XJQ00044.1]
PL5
  AB4P93_26290 [XJQ00545.1]
PL7
  AB4P93_18315 [XJP99045.1]
CE4
  AB4P93_02325 (PuuE) [XJQ01209.1]
CE4+GH153
  AB4P93_21930 (PgaB) [XJP99722.1]
CE9
  AB4P93_26565 (NagA) [XJQ00600.1]
CE11
  AB4P93_15300 (LpxC) [XJP98484.1]
AA10
  AB4P93_09975 [XJQ02612.1]
CBM48+GH13
  AB4P93_05960 (GlgB) [XJQ01877.1]
  AB4P93_06015 (GlgX) [XJQ01887.1]
  AB4P93_06035 (TreZ) [XJQ01891.1]
CBM50
  AB4P93_27165 [XJQ00713.1]
  AB4P93_21220 [XJP99591.1]
  AB4P93_23840 [XJQ00087.1]
  AB4P93_22415 (LysM) [XJP99813.1]